Organism: Solanum tuberosum
Source: MapMan bin assignment (Mercator4 v7, UniTato)

1 (1):
Soltu.DM.01G035680

Sphingoid kinase *(LCBK2) (1):
Soltu.DM.01G034100

Sphingoid phosphatase *(SPP1) (1):
Soltu.DM.03G010480

4 (1):
Soltu.DM.05G012150

MapMan bin: Lipid metabolism > sphingolipid metabolism > sphingolipid phosphorylation > long-chain base phosphate metabolism
Identifier: 5.3.5.3
Parent bin: Lipid metabolism > sphingolipid metabolism > sphingolipid phosphorylation
Child terms with annotated genes: 5 > 3 > 5 > 3 > 1 (1); Lipid metabolism > sphingolipid metabolism > sphingolipid phosphorylation > long-chain base phosphate metabolism > sphingoid long-chain base kinase *(LCBK2) (1); Lipid metabolism > sphingolipid metabolism > sphingolipid phosphorylation > long-chain base phosphate metabolism > sphingoid long-chain base phosphate phosphatase *(SPP1) (1); 5 > 3 > 5 > 3 > 4 (1)
